Organism: Algoriphagus alkaliphilus. Proteins placed by automatic annotation (unreviewed entries).

Sub-pathway: AMP from ADP
Step 1 of 1: adenylate kinase (EC 2.7.4.3). Genes: adk (SAMN03080617_01931, A0A1G5XPR9)
  AMP + ATP = 2 ADP [RHEA:12973]

Pathway: AMP biosynthesis via salvage pathway (purine metabolism) in Algoriphagus alkaliphilus.
